Beta-carotene biosynthesis in Moelleriella libera RCEF 2490

Class: Carotenoid biosynthesis. Proteins placed by automatic annotation (unreviewed entries).

Member: lycopene beta-cyclase (EC 5.5.1.19); 15-cis-phytoene synthase (EC 2.5.1.32). Genes: AAL_02714 (A0A168EUJ7)
  gamma-carotene = all-trans-beta-carotene [RHEA:32239]
  all-trans-lycopene = gamma-carotene [RHEA:32219]
  2 (2E,6E,10E)-geranylgeranyl diphosphate = 15-cis-phytoene + 2 diphosphate [RHEA:34475]
